A KEGG organism pathway
Organism: Anabaena sp. WA102 (Prokaryotes > Bacteria > Cyanobacteriota > Anabaena)
The steps and any description are KEGG's general ones. This genome's genes are matched to them by orthology.

Reactions
di-trans,poly-cis-Undecaprenyl diphosphate => di-trans,poly-cis-Undecaprenyl phosphate. di-trans,poly-cis-Undecaprenyl diphosphate + H2O <=> di-trans,poly-cis-Undecaprenyl phosphate + Orthophosphate (R05627, EC 3.6.1.27). Catalysed by undecaprenyl-diphosphatase: AA650_20570.
UDP-N-acetyl-D-glucosamine + di-trans,poly-cis-Undecaprenyl phosphate => N-Acetyl-alpha-D-glucosaminyl-diphospho-ditrans,octacis-undecaprenol. UDP-N-acetyl-D-glucosamine + di-trans,poly-cis-Undecaprenyl phosphate <=> N-Acetyl-alpha-D-glucosaminyl-diphospho-ditrans,octacis-undecaprenol + UMP (R12859, EC 2.7.8.33). Catalysed by UDP-GlcNAc:undecaprenyl-phosphate/decaprenyl-phosphate GlcNAc-1-phosphate transferase: AA650_16600.
N-Acetyl-alpha-D-glucosaminyl-diphospho-ditrans,octacis-undecaprenol + UDP-N-acetyl-D-mannosamine => N-Acetyl-beta-D-mannosaminyl-(1->4)-N-acetyl-alpha-D-glucosaminyl-diphospho-ditrans,octacis-undecaprenol. UDP-N-acetyl-D-mannosamine + N-Acetyl-alpha-D-glucosaminyl-diphospho-ditrans,octacis-undecaprenol <=> N-Acetyl-beta-D-mannosaminyl-(1->4)-N-acetyl-alpha-D-glucosaminyl-diphospho-ditrans,octacis-undecaprenol + UDP (R06129, EC 2.4.1.187). Catalysed by N-acetylglucosaminyldiphosphoundecaprenol N-acetyl-beta-D-mannosaminyltransferase: AA650_24580, AA650_08975.

Other genes on the map
AA650_02790: transcriptional regulator [K01005; EC 2.7.8.-]
AA650_12435: LytR family transcriptional regulator [K01005; EC 2.7.8.-]

Compounds on the reference map, across all species
UDP-N-acetyl-alpha-D-glucosamine; Choline; D-Alanine; CDP-choline; Phosphatidylglycerol; CDP-glycerol; Choline phosphate; 1,2-Diacyl-sn-glycerol; CDP-ribitol; di-trans,poly-cis-Undecaprenyl diphosphate; UDP-2-acetamido-4-dehydro-2,6-dideoxyglucose; di-trans,poly-cis-Undecaprenyl phosphate; N-Acetyl-beta-D-mannosaminyl-(1->4)-N-acetyl-alpha-D-glucosaminyl-diphospho-ditrans,octacis-undecaprenol; UDP-D-glucose; UDP-D-galactose; UDP-N-acetyl-D-glucosamine; UDP-N-acetyl-D-galactosamine; UDP-N-acetyl-D-mannosamine; beta-GlcNAc-P-undecaprenol; N-Acetyl-alpha-D-glucosaminyl-diphospho-ditrans,octacis-undecaprenol; 4-O-[(2R)-1-Glycerophospho]-N-acetyl-beta-D-mannosaminyl-(1->4)-N-acetyl-alpha-D-glucosaminyl-diphospho-ditrans,octacis-undecaprenol; PolyGroP-WTA; alpha-Glycosylated WTA; Und-PP-GlcNAc-ManNAc-GroP-RboP; PolyRboP-WTA; beta-Glycosylated WTA; (Ala)1 (Glc)1 (GlcNAc)1 (Gro)1 (ManNAc)1 (Rib-ol)2 (*)1 (P)3 (PP-Und)1; (GlcNAc)1 (Gro)2 (ManNAc)1 (P)2 (PP-Und)1; (GlcNAc)1 (Gro)2 (ManNAc)1 (Rib-ol)1 (*)1 (P)3 (PP-Und)1; alpha-O-GlcNAcylated WTA; (Ala)1 (GlcNAc)2 (Gro)2 (ManNAc)1 (Rib-ol)1 (*)1 (P)3 (PP-Und)1; beta-O-GlcNAcylated WTA; (Ala)1 (GlcNAc)2 (Gro)2 (ManNAc)1 (Rib-ol)1 (*)1 (P)3 (PP-Und)1; (GlcNAc)2 (Gro)2 (ManNAc)1 (Rib-ol)1 (*)1 (P)3 (PP-Und)1; (Ala)1 (GlcNAc)2 (Gro)2 (ManNAc)1 (Rib-ol)1 (*)1 (P)3 (PP-Und)1; (Ala)1 (Glc)1 (GlcNAc)1 (Gro)2 (ManNAc)1 (*)1 (P)2 (PP-Und)1; beta-Glc-DAG; Glc2-DAG; GroP-Glc2DAG; Polyglycerolphosphate lipoteichoic acid; (DAG)1 (Glc)2 (GlcNAc)1 (Gro)2 (*)1 (P)2; (Ala)1 (DAG)1 (Glc)2 (GlcNAc)1 (Gro)2 (*)1 (P)2; alpha-Glc-DAG; GalGlc-DAG; GroP-Gal-Glc-DAG; Polyglycerolphosphate lipoteichoic acid; Und-P-Gal; (DAG)1 (Gal)2 (Glc)1 (Gro)2 (*)1 (P)2; (Ala)1 (DAG)1 (Gal)2 (Glc)1 (Gro)2 (*)1 (P)2; UDP-AATGal; (FucNAc4N)1 (PP-Und)1; (FucNAc4N)1 (Glc)1 (PP-Und)1; (FucNAc4N)1 (Glc)1 (Rib-ol)1 (P)1 (PP-Und)1; (FucNAc4N)1 (GalNAc)1 (Glc)1 (Rib-ol)1 (P)1 (PP-Und)1; (FucNAc4N)1 (GalNAc)2 (Glc)1 (Rib-ol)1 (P)1 (PP-Und)1; (Cho)1 (FucNAc4N)1 (GalNAc)2 (Glc)1 (Rib-ol)1 (P)2 (PP-Und)1; (Cho)2 (FucNAc4N)1 (GalNAc)2 (Glc)1 (Rib-ol)1 (P)3 (PP-Und)1; (Cho)4 (FucNAc4N)2 (GalNAc)4 (Glc)2 (Rib-ol)2 (*)1 (P)6 (PP-Und)1; (Cho)4 (DAG)1 (FucNAc4N)2 (GalNAc)4 (Glc)3 (Rib-ol)2 (*)1 (P)6

Name of this pathway: Teichoic acid biosynthesis - Anabaena sp. WA102
KEGG pathway awa00552
Class: Metabolism > Glycan biosynthesis and metabolism

Teichoic acids (TAs) are a class of cell surface glycopolymers found in the cell wall of Gram-positive bacteria. They are anionic polymers consisting of glycerol phosphate (GroP) or ribitol phosphate (RboP) repeat units linked by phosphodiester bonds. There are two types of teichoic acids: wall teichoic acid (WTA), which is attached to peptidoglycan by a disaccharide linkage unit, and lipoteichoic acid (LTA), which is attached to the plasma membrane by the Glc-DAG anchor. The repat units of both WTA and LTA may further be modified by glycosyl residues and/or D-alanine esters, generating structural variations.

Related pathways
Glycerolipid metabolism; Terpenoid backbone biosynthesis
